Galactose metabolism in Variovorax gossypii

Class: Carbohydrate metabolism. Proteins placed by automatic annotation (unreviewed entries).

Member: UDP-glucose 4-epimerase (EC 5.1.3.2). Genes: galE (EJP69_02835, A0A3S0JAZ5)
  UDP-alpha-D-glucose = UDP-alpha-D-galactose [RHEA:22168]
